Cyanoamino acid metabolism - Microcystis aeruginosa
KEGG pathway mar00460
Organism: Microcystis aeruginosa (Prokaryotes > Bacteria > Cyanobacteriota > Microcystis)
Genes are placed on KEGG's reference pathway by orthology. The organism may not use every step.
Class: Metabolism > Metabolism of other amino acids

Reactions
L-Asparagine => L-Aspartate. L-Asparagine + H2O <=> L-Aspartate + Ammonia (R00485, EC 3.5.1.1). Catalysed by L-asparaginase: MAE_05540; L-asparaginase / beta-aspartyl-peptidase: MAE_16860.
3-Cyano-L-alanine => gamma-Glutamyl-beta-cyanoalanine. 3-Cyano-L-alanine + L-Glutamate <=> gamma-Glutamyl-beta-cyanoalanine + H2O (R03970, EC 2.3.2.2). Catalysed by gamma-glutamyltranspeptidase / glutathione hydrolase: ggt (MAE_14710).
3-Aminopropiononitrile => gamma-Glutamyl-beta-aminopropiononitrile. 3-Aminopropiononitrile + L-Glutamate <=> gamma-Glutamyl-beta-aminopropiononitrile + H2O (R03971, EC 2.3.2.2). Catalysed by gamma-glutamyltranspeptidase / glutathione hydrolase: ggt.
Dhurrin => (S)-4-Hydroxymandelonitrile. Dhurrin + H2O <=> (S)-4-Hydroxymandelonitrile + beta-D-Glucose (R10035, EC 3.2.1.21). Catalysed by beta-glucosidase: MAE_09770.
Glycine <=> L-Serine. 5,10-Methylenetetrahydrofolate + Glycine + H2O <=> Tetrahydrofolate + L-Serine (R00945, EC 2.1.2.1). Catalysed by glycine hydroxymethyltransferase: glyA (MAE_38800).
Prunasin => Mandelonitrile. Prunasin + H2O <=> Mandelonitrile + D-Glucose (R02558, EC 3.2.1.21). Catalysed by beta-glucosidase: MAE_09770.
Amygdalin => Prunasin. Prunasin + D-Glucose <=> Amygdalin + H2O (R02985, EC 3.2.1.21). Catalysed by beta-glucosidase: MAE_09770.
Lotaustralin => (2R)-2-Hydroxy-2-methylbutanenitrile. Lotaustralin + H2O <=> (2R)-2-Hydroxy-2-methylbutanenitrile + beta-D-Glucose (R10039, EC 3.2.1.21). Catalysed by beta-glucosidase: MAE_09770.
Linamarin => Acetone cyanohydrin. Linamarin + H2O <=> Acetone cyanohydrin + beta-D-Glucose (R10040, EC 3.2.1.21). Catalysed by beta-glucosidase: MAE_09770.
